L-histidine biosynthesis in Rhodoplanes roseus

Class: Amino-acid biosynthesis. Proteins placed by automatic annotation (unreviewed entries).

Sub-pathway: L-histidine from 5-phospho-alpha-D-ribose 1-diphosphate
Step 1 of 9: ATP phosphoribosyltransferase (EC 2.4.2.17). Genes: hisG (CH341_19345, A0A327KY21)
  1-(5-phospho-beta-D-ribosyl)-ATP + diphosphate = 5-phospho-alpha-D-ribose 1-diphosphate + ATP [RHEA:18473]
Step 2 of 9: phosphoribosyl-ATP diphosphatase (EC 3.6.1.31). Genes: hisE (CH341_15555, A0A327KWC1), hisE (CH341_20155, A0A327KX72)
  1-(5-phospho-beta-D-ribosyl)-ATP + H2O = 1-(5-phospho-beta-D-ribosyl)-5'-AMP + diphosphate + H(+) [RHEA:22828]
Step 3 of 9: phosphoribosyl-AMP cyclohydrolase (EC 3.5.4.19); phosphoribosyl-ATP diphosphatase (EC 3.6.1.31). Genes: hisI (CH341_20530, A0A327KVA8)
  1-(5-phospho-beta-D-ribosyl)-5'-AMP + H2O = 1-(5-phospho-beta-D-ribosyl)-5-[(5-phospho-beta-D-ribosylamino)methylideneamino]imidazole-4-carboxamide [RHEA:20049]
  1-(5-phospho-beta-D-ribosyl)-ATP + H2O = 1-(5-phospho-beta-D-ribosyl)-5'-AMP + diphosphate + H(+) [RHEA:22828]
Step 4 of 9: 1-(5-phosphoribosyl)-5-[(5-phosphoribosylamino)methylideneamino]imidazole-4-carboxamide isomerase (EC 5.3.1.16). Genes: hisA (CH341_20165, A0A327KVB3)
  1-(5-phospho-beta-D-ribosyl)-5-[(5-phospho-beta-D-ribosylamino)methylideneamino]imidazole-4-carboxamide = 5-[(5-phospho-1-deoxy-D-ribulos-1-ylimino)methylamino]-1-(5-phospho-beta-D-ribosyl)imidazole-4-carboxamide [RHEA:15469]
Step 5 of 9: imidazole glycerol-phosphate synthase (EC 4.3.2.10). Genes: hisF (CH341_20160, A0A327KVP6)
  5-[(5-phospho-1-deoxy-D-ribulos-1-ylimino)methylamino]-1-(5-phospho-beta-D-ribosyl)imidazole-4-carboxamide + L-glutamine = D-erythro-1-(imidazol-4-yl)glycerol 3-phosphate + 5-amino-1-(5-phospho-beta-D-ribosyl)imidazole-4-carboxamide + L-glutamate + H(+) [RHEA:24793]
Step 5 of 9: imidazole glycerol-phosphate synthase (EC 4.3.2.10); glutaminase (EC 3.5.1.2). Genes: hisH (CH341_20170, A0A327L3A2)
  5-[(5-phospho-1-deoxy-D-ribulos-1-ylimino)methylamino]-1-(5-phospho-beta-D-ribosyl)imidazole-4-carboxamide + L-glutamine = D-erythro-1-(imidazol-4-yl)glycerol 3-phosphate + 5-amino-1-(5-phospho-beta-D-ribosyl)imidazole-4-carboxamide + L-glutamate + H(+) [RHEA:24793]
  L-glutamine + H2O = L-glutamate + NH4(+) [RHEA:15889]
Step 6 of 9: imidazoleglycerol-phosphate dehydratase (EC 4.2.1.19). Genes: hisB (CH341_20180, A0A327KTB9)
  D-erythro-1-(imidazol-4-yl)glycerol 3-phosphate = 3-(imidazol-4-yl)-2-oxopropyl phosphate + H2O [RHEA:11040]
Step 7 of 9: histidinol-phosphate transaminase (EC 2.6.1.9). Genes: hisC (CH341_18175, A0A327KX24), hisC (CH341_03125, A0A327L4M7)
  L-histidinol phosphate + 2-oxoglutarate = 3-(imidazol-4-yl)-2-oxopropyl phosphate + L-glutamate [RHEA:23744]
Step 8 of 9: histidinol-phosphatase (EC 3.1.3.15). Genes: hisN (CH341_12750, A0A327L0E3)
  L-histidinol phosphate + H2O = L-histidinol + phosphate [RHEA:14465]
Step 9 of 9: histidinol dehydrogenase (EC 1.1.1.23). Genes: hisD (CH341_29640, A0A327KPZ7)
  L-histidinol + 2 NAD(+) + H2O = L-histidine + 2 NADH + 3 H(+) [RHEA:20641]
